Organism: Rattus norvegicus (translated from human by orthology)

Regulation collected from pathway and interaction resources:
1. Ppara (Peroxisome proliferator-activated receptor alpha) induces transcription of [this gene product] [ExTRI, NTNU.Curated; PMID 24122873]

Target: Abcb5
Identifier: D4AEL4